Nitrogen metabolism in Anopheles sinensis

Class: Energy metabolism. Proteins placed by automatic annotation (unreviewed entries).

Member: glutamate synthase (NADH) (EC 1.4.1.14). Genes: ASIC016632 (A0A084WEJ6)
  2 L-glutamate + NAD(+) = L-glutamine + 2-oxoglutarate + NADH + H(+) [RHEA:13753]
